Reactions with no subsystem in Nocardioides exalbidus DSM 22017
Subsystem of EMBL GEMs Nocardioides exalbidus DSM 22017, a genome-scale metabolic model of Nocardioides exalbidus DSM 22017. It holds 20 reactions and 12 genes.

1. 4 carboxymuconolactone decarboxylase, EC 4.1.1.44
   4-Carboxymuconolactone => CO2 + H+ + 5-Oxo-4,5-dihydrofuran-2-acetate  (cytosol)
   Genes: WP_090972691.1

2. 3 hydroxyacyl CoA dehydratase  3 hydroxydodecanoyl CoA
   (S)-3-Hydroxydodecanoyl-CoA <=> H2O + Trans Dodec 2 enoyl CoA  (cytosol)
   Genes: WP_090969843.1

3. NAD(P)H-flavin oxidoreductase, EC 1.5.1.39
   Reduced FMN + NADP+ => FMN + H+ + NADPH  (cytosol)
   Genes: WP_090967292.1

4. Glutathione peroxidase
   Oxidized glutathione + 2 H2O <=> 2 Reduced glutathione + Hydrogen peroxide  (extracellular space)
   Genes: WP_090968500.1

5. 3 hydroxyacyl CoA dehydrogenase  acetoacetyl CoA
   Acetoacetyl-CoA + H+ + NADH <=> NAD+ + S 3 Hydroxybutyryl CoA  (cytosol)
   Genes: WP_090969813.1

6. 3 hydroxyacyl CoA dehydratase  3 hydroxybutanoyl CoA
   S 3 Hydroxybutyryl CoA <=> Crotonoyl-CoA + H2O  (cytosol)
   Genes: WP_090969843.1

7. Acetohydroxy acid isomeroreductase, EC 1.1.1.86
   (S)-2-Acetolactate + H+ + NADPH => (R)-2,3-Dihydroxy-3-methylbutanoate + NADP+  (cytosol)
   Genes: WP_090967321.1

8. 3-ketoacyl-CoA thiolase, EC 2.3.1.9
   3-Oxohexanoyl-CoA + CoA => Acetyl-CoA + Butanoyl-CoA  (cytosol)
   Genes: WP_090969536.1 or WP_090970748.1

9. Hydroxymethylglutaryl CoA synthase (ir), EC 2.3.3.10
   Acetoacetyl-CoA + Acetyl-CoA + H2O => CoA + H+ + Hydroxymethylglutaryl CoA  (cytosol)

10. 3-ketoacyl-CoA thiolase, EC 2.3.1.9
   3-Oxooctanoyl-CoA + CoA => Acetyl-CoA + Hexanoyl-CoA (n-C6:0CoA)  (cytosol)
   Genes: WP_090969536.1 or WP_090970748.1

11. 3-ketoacyl-CoA thiolase, EC 2.3.1.9
   3-Oxodecanoyl-CoA + CoA => Acetyl-CoA + Octanoyl-CoA (n-C8:0CoA)  (cytosol)
   Genes: WP_090969536.1 or WP_090970748.1

12. 3-ketoacyl-CoA thiolase, EC 2.3.1.9
   3-Oxododecanoyl-CoA + CoA => Acetyl-CoA + Decanoyl-CoA (n-C10:0CoA)  (cytosol)
   Genes: WP_090969536.1 or WP_090970748.1

13. 3-ketoacyl-CoA thiolase, EC 2.3.1.9
   3-Oxotetradecanoyl-CoA + CoA => Acetyl-CoA + Dodecanoyl-CoA (n-C12:0CoA)  (cytosol)
   Genes: WP_090969536.1 or WP_090970748.1

14. 3-ketoacyl-CoA thiolase, EC 2.3.1.9
   3-Oxohexadecanoyl-CoA + CoA => Acetyl-CoA + Tetradecanoyl-CoA (n-C14:0CoA)  (cytosol)
   Genes: WP_090969536.1 or WP_090970748.1

15. Phosphoglycerate kinase
   3-Phospho-D-glyceroyl phosphate + ADP <=> 3-Phospho-D-glycerate + ATP  (cytosol)
   Genes: WP_090971384.1

16. Phosphoglycerate mutase, EC 5.4.2.12
   3-Phospho-D-glycerate <=> D-Glycerate 2-phosphate  (cytosol)
   Genes: WP_090969809.1

17. PPGKr, EC 3.1.3.9
   D-Glucose 6-phosphate + H2O => D-Glucose + Phosphate  (cytosol)
   Genes: WP_090968495.1

18. Phosphonate hydrogenase (periplasm)
   H2O + Phosphonate => H2 + Phosphate  (periplasm)
   Genes: WP_090972677.1

19. SCYSSL
   2 Reduced glutathione + S-Sulfo-L-cysteine <=> L-Cysteine + Oxidized glutathione + H+ + Sulfite  (cytosol)

20. Biomass reaction
   0.000215957 10-Formyltetrahydrofolate + 0.497466 L-Alanine + 0.000215957 S-Adenosyl-L-methionine + 0.286451 L-Arginine + 0.233442 L-Asparagine + 0.233442 L-Aspartate + 52.4155 ATP + 0.00504062 Calcium + 0.00504062 Chloride + 0.000557809 CoA + 9.68419e-05 Co2+ + 0.129292 CTP + 0.000686609 Cu2+ + 0.0886878 L-Cysteine + 0.0253397 DATP + 0.0261638 DCTP + 0.0261638 DGTP + 0.0253397 DTTP + 0.000215957 FAD + 0.00650293 Fe2+ + 0.00756142 Fe3+ + 0.254849 L-Glutamine + 0.254849 L-Glutamate + 0.59329 Glycine + 0.208303 GTP + 47.0666 H2O + 0.0917461 L-Histidine + 0.281354 L-Isoleucine + 0.189029 Potassium + 0.436303 L-Leucine + 0.332324 L-Lysine + 0.148832 L-Methionine + 0.00840103 Magnesium + 0.000215957 5,10-Methylenetetrahydrofolate + 0.000669178 Mn2+ + 9.68419e-05 Menaquinol 8 + 0.00177318 NAD+ + 0.000432883 NADP+ + 0.179414 L-Phenylalanine + 0.214074 L-Proline + 0.000215957 Pyridoxal 5'-phosphate + 0.000215957 Riboflavin + 0.208977 L-Serine + 0.004201 Sulfate + 0.000215957 5,6,7,8-Tetrahydrofolate + 0.000215957 Thiamine diphosphate + 0.245675 L-Threonine + 0.0550478 L-Tryptophan + 0.133541 L-Tyrosine + 0.0968419 Undecaprenyl-diphospho-N-acetylmuramoyl-(N-acetylglucosamine)-L-ala-D-glu-meso-2,6-diaminopimeloyl-D-ala-D-ala + 0.139553 UTP + 0.409798 L-Valine + 0.000330231 Zinc => 52.2462 ADP + 52.2462 H+ + 52.242 Phosphate + 0.749462 Diphosphate  (cytosol)

Genes: WP_090972691.1, WP_090969843.1, WP_090967292.1, WP_090968500.1, WP_090969813.1, WP_090967321.1, WP_090969536.1, WP_090970748.1, WP_090971384.1, WP_090969809.1, WP_090968495.1, WP_090972677.1